Organism: Solanum tuberosum
Source: MapMan bin assignment (Mercator4 v7, UniTato)

Genes assigned to this bin (1):
- Soltu.DM.09G023240

MapMan bin: Cellular respiration > oxidative phosphorylation > cytochrome c reductase complex > component *(QCR6)
Identifier: 2.4.3.5
Parent bin: Cellular respiration > oxidative phosphorylation > cytochrome c reductase complex
